Peptidoglycan biosynthesis in Pseudomonas tructae

Class: Cell wall biogenesis. Proteins placed by automatic annotation (unreviewed entries).

Member: D-alanine--D-alanine ligase (EC 6.3.2.4). Genes: ddl (EXN22_22640, A0A411MNG1)
  2 D-alanine + ATP = D-alanyl-D-alanine + ADP + phosphate + H(+) [RHEA:11224]
Member: UDP-N-acetylmuramate dehydrogenase (EC 1.3.1.98). Genes: murB (EXN22_19845, A0A411MLW3)
  UDP-N-acetyl-alpha-D-muramate + NADP(+) = UDP-N-acetyl-3-O-(1-carboxyvinyl)-alpha-D-glucosamine + NADPH + H(+) [RHEA:12248]
Member: glutamate racemase (EC 5.1.1.3). Genes: murI (EXN22_05390, A0A411MEA1)
  L-glutamate = D-glutamate [RHEA:12813]
Member: UDP-N-acetylmuramoyl-L-alanine--D-glutamate ligase (EC 6.3.2.9). Genes: murD (EXN22_22660, A0A411MNE8)
  UDP-N-acetyl-alpha-D-muramoyl-L-alanine + D-glutamate + ATP = UDP-N-acetyl-alpha-D-muramoyl-L-alanyl-D-glutamate + ADP + phosphate + H(+) [RHEA:16429]
Member: UDP-N-acetylglucosamine 1-carboxyvinyltransferase (EC 2.5.1.7). Genes: murA (EXN22_06500, A0A411MEX0)
  phosphoenolpyruvate + UDP-N-acetyl-alpha-D-glucosamine = UDP-N-acetyl-3-O-(1-carboxyvinyl)-alpha-D-glucosamine + phosphate [RHEA:18681]
Member: UDP-N-acetylmuramate--L-alanine ligase (EC 6.3.2.8). Genes: murC (EXN22_22645, A0A411MNF0)
  UDP-N-acetyl-alpha-D-muramate + L-alanine + ATP = UDP-N-acetyl-alpha-D-muramoyl-L-alanine + ADP + phosphate + H(+) [RHEA:23372]
Member: UDP-N-acetylmuramoyl-L-alanyl-D-glutamate--2,6-diaminopimelate ligase (EC 6.3.2.13). Genes: murE (EXN22_22675, A0A411MNI1)
  UDP-N-acetyl-alpha-D-muramoyl-L-alanyl-D-glutamate + meso-2,6-diaminopimelate + ATP = UDP-N-acetyl-alpha-D-muramoyl-L-alanyl-gamma-D-glutamyl-meso-2,6-diaminopimelate + ADP + phosphate + H(+) [RHEA:23676]
Member: peptidoglycan glycosyltransferase (EC 2.4.99.28). Genes: EXN22_02940 (A0A411MCW9), EXN22_04535 (A0A411MDR8), ftsW (EXN22_22655, A0A411MNI8), mrcB (EXN22_23675, A0A411MNW5), rodA (EXN22_24285, A0A411MPP9), mtgA (EXN22_02825, A0A411MQG3)
  [GlcNAc-(1->4)-Mur2Ac(oyl-L-Ala-gamma-D-Glu-L-Lys-D-Ala-D-Ala)](n)-di-trans,octa-cis-undecaprenyl diphosphate + beta-D-GlcNAc-(1->4)-Mur2Ac(oyl-L-Ala-gamma-D-Glu-L-Lys-D-Ala-D-Ala)-di-trans,octa-cis-undecaprenyl diphosphate = [GlcNAc-(1->4)-Mur2Ac(oyl-L-Ala-gamma-D-Glu-L-Lys-D-Ala-D-Ala)](n+1)-di-trans,octa-cis-undecaprenyl diphosphate + di-trans,octa-cis-undecaprenyl diphosphate + H(+) [RHEA:23708]
Member: UDP-N-acetylmuramoyl-tripeptide--D-alanyl-D-alanine ligase (EC 6.3.2.10). Genes: murF (EXN22_22670, A0A411MNJ6)
  D-alanyl-D-alanine + UDP-N-acetyl-alpha-D-muramoyl-L-alanyl-gamma-D-glutamyl-meso-2,6-diaminopimelate + ATP = UDP-N-acetyl-alpha-D-muramoyl-L-alanyl-gamma-D-glutamyl-meso-2,6-diaminopimeloyl-D-alanyl-D-alanine + ADP + phosphate + H(+) [RHEA:28374]
Member: phospho-N-acetylmuramoyl-pentapeptide-transferase (EC 2.7.8.13). Genes: mraY (EXN22_22665, A0A411MNV9)
  UDP-N-acetyl-alpha-D-muramoyl-L-alanyl-gamma-D-glutamyl-meso-2,6-diaminopimeloyl-D-alanyl-D-alanine + di-trans,octa-cis-undecaprenyl phosphate = di-trans,octa-cis-undecaprenyl diphospho-N-acetyl-alpha-D-muramoyl-L-alanyl-D-glutamyl-meso-2,6-diaminopimeloyl-D-alanyl-D-alanine + UMP [RHEA:28386]
Member: undecaprenyldiphospho-muramoylpentapeptide beta-N-acetylglucosaminyltransferase (EC 2.4.1.227). Genes: murG (EXN22_22650, A0A411MNL9)
  di-trans,octa-cis-undecaprenyl diphospho-N-acetyl-alpha-D-muramoyl-L-alanyl-D-glutamyl-meso-2,6-diaminopimeloyl-D-alanyl-D-alanine + UDP-N-acetyl-alpha-D-glucosamine = di-trans,octa-cis-undecaprenyl diphospho-[N-acetyl-alpha-D-glucosaminyl-(1->4)]-N-acetyl-alpha-D-muramoyl-L-alanyl-D-glutamyl-meso-2,6-diaminopimeloyl-D-alanyl-D-alanine + UDP + H(+) [RHEA:31227]
Other members. Genes: EXN22_06975 (A0A411MF62), EXN22_18500 (A0A411MLD5), EXN22_18870 (A0A411MLK5), ftsI (EXN22_22680, A0A411MNI5), murJ (EXN22_23575, A0A411MP15), mrdA (EXN22_24290, A0A411MPF1), EXN22_24270 (A0A411MPG9)
